Organism: Atopomonas hussainii. Proteins placed by automatic annotation (unreviewed entries).

Sub-pathway: CDP-diacylglycerol from sn-glycerol 3-phosphate
Step 1 of 3: glycerol-3-phosphate 1-O-acyltransferase (EC 2.3.1.15). Genes: plsB (SAMN05216214_11130, A0A1H7PIT6)
  sn-glycerol 3-phosphate + an acyl-CoA = a 1-acyl-sn-glycero-3-phosphate + CoA [RHEA:15325]
Step 2 of 3: 1-acylglycerol-3-phosphate O-acyltransferase (EC 2.3.1.51). Genes: SAMN05216214_11749 (A0A1H7S912)
  a 1-acyl-sn-glycero-3-phosphate + an acyl-CoA = a 1,2-diacyl-sn-glycero-3-phosphate + CoA [RHEA:19709]
Step 3 of 3: phosphatidate cytidylyltransferase (EC 2.7.7.41). Genes: SAMN05216214_10480 (A0A1H7IU33)
  a 1,2-diacyl-sn-glycero-3-phosphate + CTP + H(+) = a CDP-1,2-diacyl-sn-glycerol + diphosphate [RHEA:16229]

Pathway: CDP-diacylglycerol biosynthesis (phospholipid metabolism) in Atopomonas hussainii.
